Organism: Methyloradius palustris Zm11, genome GCF_019703875.1 (Betaproteobacteria); 8 of 9 orthologous groups of one pathway present.

- SecA, Preprotein translocase subunit SecA (COG0653): ZMTM_RS11030 (WP_221763894.1, 908 aa)
- SecB, Preprotein translocase subunit SecB (COG1952): ZMTM_RS10820 (WP_221763858.1, 156 aa)
- SecE, Preprotein translocase subunit SecE (COG0690): ZMTM_RS01410 (WP_221764569.1, 115 aa)
- SecG, Protein translocase subunit SecG (COG1314): ZMTM_RS09235 (WP_221763602.1, 121 aa)
- SecY, Preprotein translocase subunit SecY (COG0201): ZMTM_RS01580 (WP_221764601.1, 440 aa)
- Srp, Signal recognition particle GTPase Srp/Ffh (COG0541): ZMTM_RS02460 (WP_221764759.1, 450 aa)
- FtsY, Signal recognition particle GTPase FtsY (COG0552): ZMTM_RS04225 (WP_221765575.1, 340 aa)
- YidC, Membrane protein insertase Oxa1/YidC/SpoIIIJ (COG0706): ZMTM_RS13395 (WP_221764323.1, 555 aa)
Not found in this genome: Oxa1 (COG1422)

Pathway or system: Sec pathway.
